EMBL GEMs Nitritalea halalkaliphila LW7: Purine and Pyrimidine Biosynthesis
Organism: Nitritalea halalkaliphila LW7
18 reactions and 13 genes.
The model file names no subsystems; reactions are grouped by the subsystem or pathway that their identifiers have in BiGG, VMH, KEGG or MetaCyc, so a group may be only a fragment of its pathway.

1. Adenylosuccinate synthase (ADSS), EC 6.3.4.4
   L-Aspartate + GTP + IMP => N6-(1,2-Dicarboxyethyl)-AMP + GDP + 2 H+ + Phosphate  (cytosol)
   Genes: WP_009055668.1

2. Adenylsuccinate lyase (ADSL1r), EC 4.3.2.2
   N6-(1,2-Dicarboxyethyl)-AMP <=> AMP + Fumarate  (cytosol)

3. Adenylosuccinate lyase (ADSL2r), EC 4.3.2.2
   (S)-2-[5-Amino-1-(5-phospho-D-ribosyl)imidazole-4-carboxamido]succinate <=> 5-Amino-1-(5-Phospho-D-ribosyl)imidazole-4-carboxamide + Fumarate  (cytosol)

4. Aspartate carbamoyltransferase (ASPCT), EC 2.1.3.2
   L-Aspartate + Carbamoyl phosphate => N-Carbamoyl-L-aspartate + H+ + Phosphate  (cytosol)

5. Dihydroorotase (DHORTS), EC 3.5.2.3
   (S)-Dihydroorotate + H2O <=> N-Carbamoyl-L-aspartate + H+  (cytosol)
   Genes: WP_009055816.1 or WP_009056264.1

6. Dihydroorotic acid (menaquinone-8) (DHORD5)
   (S)-Dihydroorotate + Menaquinone 8 => Menaquinol 8 + Orotate  (cytosol)

7. Orotate phosphoribosyltransferase (ORPT), EC 2.4.2.10
   Orotidine 5'-phosphate + Diphosphate <=> Orotate + 5-Phospho-alpha-D-ribose 1-diphosphate  (cytosol)
   Genes: WP_009053431.1

8. Glutamine phosphoribosyldiphosphate amidotransferase (GLUPRT), EC 2.4.2.14
   L-Glutamine + H2O + 5-Phospho-alpha-D-ribose 1-diphosphate => L-Glutamate + Diphosphate + 5-Phospho-beta-D-ribosylamine  (cytosol)
   Genes: WP_009057533.1

9. Phosphoribosylglycinamide synthase (PRAGSr), EC 6.3.4.13
   ATP + Glycine + 5-Phospho-beta-D-ribosylamine <=> ADP + N1-(5-Phospho-D-ribosyl)glycinamide + H+ + Phosphate  (cytosol)
   Genes: WP_009054551.1

10. Phosphoribosylglycinamide formyltransferase (GARFT), EC 2.1.2.2
   10-Formyltetrahydrofolate + N1-(5-Phospho-D-ribosyl)glycinamide <=> N2-Formyl-N1-(5-phospho-D-ribosyl)glycinamide + H+ + 5,6,7,8-Tetrahydrofolate  (cytosol)
   Genes: WP_009056082.1

11. Phosphoribosylformylglycinamidine synthase (PRFGS), EC 6.3.5.3
   ATP + N2-Formyl-N1-(5-phospho-D-ribosyl)glycinamide + L-Glutamine + H2O => ADP + 2-(Formamido)-N1-(5-phospho-D-ribosyl)acetamidine + L-Glutamate + H+ + Phosphate  (cytosol)
   Genes: WP_009054609.1

12. Phosphoribosylaminoimidazole synthase (PRAIS), EC 6.3.3.1
   ATP + 2-(Formamido)-N1-(5-phospho-D-ribosyl)acetamidine => ADP + 5-amino-1-(5-phospho-D-ribosyl)imidazole + 2 H+ + Phosphate  (cytosol)
   Genes: WP_009054551.1

13. IMP dehydrogenase (IMPD), EC 1.1.1.205
   H2O + IMP + Nicotinamide adenine dinucleotide => H+ + Nicotinamide adenine dinucleotide - reduced + Xanthosine 5'-phosphate  (cytosol)
   Genes: WP_009055808.1

14. GMP synthase (GMPS), EC 6.3.5.2
   ATP + Ammonium + Xanthosine 5'-phosphate => AMP + GMP + 2 H+ + Diphosphate  (cytosol)
   Genes: WP_009053094.1

15. Guanylate kinase  GMPdATP (GK2), EC 2.7.4.8
   DATP + GMP <=> DADP + GDP  (cytosol)
   Genes: WP_009055377.1

16. GMP synthase (GMPS2), EC 6.3.5.2
   ATP + L-Glutamine + H2O + Xanthosine 5'-phosphate => AMP + L-Glutamate + GMP + 2 H+ + Diphosphate  (cytosol)
   Genes: WP_009053094.1

17. Orotidine-5'-phosphate decarboxylase (OMPDC), EC 4.1.1.23
   H+ + Orotidine 5'-phosphate => CO2 + UMP  (cytosol)
   Genes: WP_009056416.1

18. Phosphoribosylaminoimidazolesuccinocarboxamide synthase (PRASCSi), EC 6.3.2.6
   5-amino-1-(5-phospho-D-ribosyl)imidazole-4-carboxylate + L-Aspartate + ATP => (S)-2-[5-Amino-1-(5-phospho-D-ribosyl)imidazole-4-carboxamido]succinate + ADP + H+ + Phosphate  (cytosol)
   Genes: WP_050977354.1

Genes: WP_009055668.1, WP_009055816.1, WP_009056264.1, WP_009056082.1, WP_009055377.1, WP_009057533.1, WP_009053094.1, WP_009055808.1, WP_009056416.1, WP_009053431.1, WP_009054551.1, WP_050977354.1, WP_009054609.1